Purine nucleoside salvage in Candidatus Thermokryptus mobilis

Class: Purine metabolism. Proteins placed by automatic annotation (unreviewed entries).

Other members. Genes: JGI1_00785 (A0A0S4N055), JGI1_02123 (A0A0S4NED3)
